One subsystem of 1241978.5 (emmamglass/ProbioticsAndWomensHealth), a genome-scale metabolic model of Chryseobacterium bernardetii: 8 reactions and 26 genes.
The model file names no subsystems; reactions are grouped by the subsystem or pathway that their identifiers have in BiGG, VMH, KEGG or MetaCyc, so a group may be only a fragment of its pathway.
Identifiers like vhl:BME96_16960 are KEGG genes, often of other species, which seem to stand in for this genome's matching genes.

1. Butanoyl-CoA:oxygen 2-oxidoreductase, EC 1.3.3.6, 1.3.8.1, 1.3.99.-
   FAD + Butyryl-CoA <-> Crotonyl-CoA + FADH2  (cytosol)
   Genes: vhl:BME96_16960 or fnu:FN1424 or gaa:HX109_08920 or eat:EAT1b_0815

2. Probable Enoyl-Coa Hydratase/Isomerase, EC 4.2.1.-, 4.2.1.17, 4.2.1.55
   H2O + Crotonyl-CoA <-> (S)-3-Hydroxybutyryl-CoA  (cytosol)
   Genes: cben:EG339_04205 or ngv:CDO52_07320

3. Long-Chain-3-Hydroxyacyl-Coa Dehydrogenase, EC 1.1.1.211, 1.1.1.35
   NAD + (S)-3-Hydroxybutyryl-CoA <-> NADH + H+ + Acetoacetyl-CoA  (cytosol)
   Genes: cben:EG339_23085 or cben:EG339_17250 or ngv:CDO52_07320

4. Acetyl-Coa C-Acyltransferase, Putative / 3-Ketoacyl-Coa Thiolase, Putative, EC 2.3.1.9
   2 Acetyl-CoA <-> Acetoacetyl-CoA + CoA  (cytosol)
   Genes: cben:EG339_18985 or cben:EG339_06720 or cben:EG339_16870

5. (S)-3-Hydroxybutanoyl-CoA 3-epimerase, EC 5.1.2.3
   (S)-3-Hydroxybutyryl-CoA <-> (R)-3-Hydroxybutanoyl-CoA  (cytosol)
   Genes: ngv:CDO52_07320

6. Glutaryl-CoA:(acceptor) 2,3-oxidoreductase (decarboxylating), EC 1.3.99.7
   FAD + H+ + Glutaryl-CoA <-> CO2 + Crotonyl-CoA + FADH2  (cytosol)
   Genes: cben:EG339_04480 or cben:EG339_16530

7. primary_alcohol:NAD+ oxidoreductase, EC 1.1.1.1, 1.1.1.71
   1-Alcohol + NAD <-> NADH + H+ + RCHO  (cytosol)
   Genes: bpe:BP0777 or mgk:FSB76_01850 or cben:EG339_10530 or bans:BAPAT_3413 or msal:DSM43276_04508 or btk:BT9727_3273 or ncl:C5F47_06625 or cben:EG339_23275 or cben:EG339_11295

8. Aldehyde:NAD+ oxidoreductase, EC 1.2.1.3, 1.2.1.5
   RCHO + H2O + NAD <-> Fatty acid + NADH + 2 H+  (cytosol)
   Genes: cben:EG339_19210 or cben:EG339_17405 or bme:BMEII0141 or sld:T261_0279

Genes: cben:EG339_19210, cben:EG339_17405, bme:BMEII0141, sld:T261_0279, vhl:BME96_16960, fnu:FN1424, gaa:HX109_08920, eat:EAT1b_0815, cben:EG339_18985, cben:EG339_06720, cben:EG339_16870, bpe:BP0777, mgk:FSB76_01850, cben:EG339_10530, bans:BAPAT_3413, msal:DSM43276_04508, btk:BT9727_3273, ncl:C5F47_06625, cben:EG339_23275, cben:EG339_11295, cben:EG339_04205, ngv:CDO52_07320, cben:EG339_04480, cben:EG339_16530, cben:EG339_23085, cben:EG339_17250

Subsystem: Fatty Acid Degradation